Tetrahydrofolate interconversion in Epilithonimonas xixisoli

Class: One-carbon metabolism. Proteins placed by automatic annotation (unreviewed entries).

Member: glycine hydroxymethyltransferase (EC 2.1.2.1). Genes: glyA (B0I22_1705, A0A4R8I688)
  (6R)-5,10-methylene-5,6,7,8-tetrahydrofolate + glycine + H2O = (6S)-5,6,7,8-tetrahydrofolate + L-serine [RHEA:15481]
Member: methylenetetrahydrofolate reductase (NADH) (EC 1.5.1.54); methylenetetrahydrofolate reductase [NAD(P)H] (EC 1.5.1.20). Genes: B0I22_2453 (A0A4R8I8L9)
  (6S)-5-methyl-5,6,7,8-tetrahydrofolate + NAD(+) = (6R)-5,10-methylene-5,6,7,8-tetrahydrofolate + NADH + H(+) [RHEA:19821]
Member: methenyltetrahydrofolate cyclohydrolase (EC 3.5.4.9); methylenetetrahydrofolate dehydrogenase (NADP(+)) (EC 1.5.1.5). Genes: folD (B0I22_2252, A0A4R8IBA0)
  (6R)-5,10-methenyltetrahydrofolate + H2O = (6R)-10-formyltetrahydrofolate + H(+) [RHEA:23700]
  (6R)-5,10-methylene-5,6,7,8-tetrahydrofolate + NADP(+) = (6R)-5,10-methenyltetrahydrofolate + NADPH [RHEA:22812]
